Gluconeogenesis in Paenibacillus sacheonensis

Class: Carbohydrate biosynthesis. Proteins placed by automatic annotation (unreviewed entries).

Member: fructose-bisphosphatase (EC 3.1.3.11). Genes: fbp (GT003_15500, A0A7X4YQ30)
  beta-D-fructose 1,6-bisphosphate + H2O = beta-D-fructose 6-phosphate + phosphate [RHEA:11064]
Member: glucose-6-phosphate isomerase (EC 5.3.1.9). Genes: pgi (GT003_10330, A0A7X4YN31), pgi (GT003_21350, A0A7X4YU67)
  alpha-D-glucose 6-phosphate = beta-D-fructose 6-phosphate [RHEA:11816]
Member: triose-phosphate isomerase (EC 5.3.1.1). Genes: tpiA (GT003_30995, A0A7X5C5I1)
  D-glyceraldehyde 3-phosphate = dihydroxyacetone phosphate [RHEA:18585]
Member: L-serine ammonia-lyase (EC 4.3.1.17). Genes: sdaAB (GT003_07780, A0A7X5BVZ2), sdaAB (GT003_26465, A0A7X5C1C4)
  L-serine = pyruvate + NH4(+) [RHEA:19169]
